Chlorocyclohexane and chlorobenzene degradation in Brachypodium distachyon
Subsystem of Path2Models BMID000000141856, a genome-scale metabolic model of Brachypodium distachyon. It holds 2 reactions and 2 genes.
The model assigns no subsystems; reactions are grouped by the KEGG pathway of their KEGG reaction, so a group may be only a fragment of its pathway. Arrows are two-way because the pipeline did not curate directions.

1. 4-carboxymethylenebut-2-en-4-olide lactonohydrolase, EC 3.1.1.45
   H2O + 2,5-dichloro-trans-dienelactone ⇌ H(+) + 2,5-dichloro-4-oxohex-2-enedioate(2-)  (intracellular)
   Genes: LOC100822628 or LOC100844573

2. R05511, EC 3.1.1.45
   H2O + cis-2-chloro-4-carboxylatomethylenebut-2-en-1,4-olide ⇌ H(+) + 2-chloromaleylacetate  (intracellular)
   Genes: LOC100822628 or LOC100844573